L-valine biosynthesis in Paramesorhizobium deserti

Class: Amino-acid biosynthesis. Proteins placed by automatic annotation (unreviewed entries).

Sub-pathway: L-valine from pyruvate
Step 1 of 4: acetolactate synthase (EC 2.2.1.6). Genes: ATN84_12695 (A0A135HUK0), ATN84_12690 (A0A135HV60)
  2 pyruvate + H(+) = (2S)-2-acetolactate + CO2 [RHEA:25249]
Step 2 of 4: ketol-acid reductoisomerase (NADP(+)) (EC 1.1.1.86); ketol-acid reductoisomerase [NAD(P)(+)] (EC 1.1.1.383). Genes: ilvC (ATN84_12740, A0A135HUJ6)
  (2R)-2,3-dihydroxy-3-methylbutanoate + NADP(+) = (2S)-2-acetolactate + NADPH + H(+) [RHEA:22068]
  (2R,3R)-2,3-dihydroxy-3-methylpentanoate + NADP(+) = (S)-2-ethyl-2-hydroxy-3-oxobutanoate + NADPH + H(+) [RHEA:13493]
Step 3 of 4: dihydroxy-acid dehydratase (EC 4.2.1.9). Genes: ilvD (ATN84_04365, A0A135I0Q4)
  (2R)-2,3-dihydroxy-3-methylbutanoate = 3-methyl-2-oxobutanoate + H2O [RHEA:24809]
  (2R,3R)-2,3-dihydroxy-3-methylpentanoate = (S)-3-methyl-2-oxopentanoate + H2O [RHEA:27694]
Step 3 of 4: dihydroxy-acid dehydratase (EC 4.2.1.9). Genes: ilvD (ATN84_25255, A0A135HXD9)
  (2R,3R)-2,3-dihydroxy-3-methylpentanoate = (S)-3-methyl-2-oxopentanoate + H2O [RHEA:27694]
  (2R)-2,3-dihydroxy-3-methylbutanoate = 3-methyl-2-oxobutanoate + H2O [RHEA:24809]
Step 4 of 4: branched-chain-amino-acid transaminase (EC 2.6.1.42). Genes: ilvE (ATN84_11950, A0A135HU79)
  L-leucine + 2-oxoglutarate = 4-methyl-2-oxopentanoate + L-glutamate [RHEA:18321]
  L-valine + 2-oxoglutarate = 3-methyl-2-oxobutanoate + L-glutamate [RHEA:24813]
  L-isoleucine + 2-oxoglutarate = (S)-3-methyl-2-oxopentanoate + L-glutamate [RHEA:24801]
